Organism: Entamoeba histolytica. Proteins placed by automatic annotation (unreviewed entries).

Member: aldose 1-epimerase (EC 5.1.3.3). Genes: Q5MAR2, S0AXS2, S0AZZ4, A0A060N6I6
  alpha-D-glucose = beta-D-glucose [RHEA:10264]

Pathway: hexose metabolism (carbohydrate metabolism) in Entamoeba histolytica.
